Vesicle trafficking > multi-pathway trafficking regulation > vesicle tethering > RAB-GTPase activities
Manihot esculenta, MapMan bin assignment (MapMan store resource 540)

Identifier: 22.5.2.1
Parent bin: Vesicle trafficking > multi-pathway trafficking regulation > vesicle tethering
Child terms with annotated genes: Vesicle trafficking > multi-pathway trafficking regulation > vesicle tethering > RAB-GTPase activities > A-class RAB GTPase (24); Vesicle trafficking > multi-pathway trafficking regulation > vesicle tethering > RAB-GTPase activities > B-class RAB GTPase (4); Vesicle trafficking > multi-pathway trafficking regulation > vesicle tethering > RAB-GTPase activities > C-class RAB GTPase (6); Vesicle trafficking > multi-pathway trafficking regulation > vesicle tethering > RAB-GTPase activities > D-class RAB GTPase (9); Vesicle trafficking > multi-pathway trafficking regulation > vesicle tethering > RAB-GTPase activities > E-class RAB GTPase (5); Vesicle trafficking > multi-pathway trafficking regulation > vesicle tethering > RAB-GTPase activities > F-class RAB GTPase (4); Vesicle trafficking > multi-pathway trafficking regulation > vesicle tethering > RAB-GTPase activities > G-class RAB GTPase (7); Vesicle trafficking > multi-pathway trafficking regulation > vesicle tethering > RAB-GTPase activities > H-class RAB GTPase (4)

Vesicle trafficking > multi-pathway trafficking regulation > vesicle tethering > RAB-GTPase activities > A-class RAB GTPase (24):
LOC110609819, LOC110620720, LOC110623884, LOC110629155, LOC110618928, LOC110626365, LOC110624612, LOC110605148, LOC110630395, LOC110614254, LOC110630432, LOC110619164, LOC110628834, LOC110615201, manes.s030800, LOC110604998, LOC110622258, LOC110628549, LOC110628239, LOC110618521, LOC110619215, LOC110600376, LOC110617021, LOC110603520

Vesicle trafficking > multi-pathway trafficking regulation > vesicle tethering > RAB-GTPase activities > B-class RAB GTPase (4):
- LOC110601160 (ras-related protein RABB1b)
- LOC110604649 (ras-related protein RABB1b)
- LOC110620877 (ras-related protein RABB1c)
- LOC110622783 (ras-related protein RABB1c)

Vesicle trafficking > multi-pathway trafficking regulation > vesicle tethering > RAB-GTPase activities > C-class RAB GTPase (6):
- LOC110605884 (ras-related protein RABC1)
- LOC110619299 (ras-related protein RABC2a)
- LOC110620425 (ras-related protein RABC2a)
- LOC110620518 (ras-related protein RABC2a)
- LOC110622433 (ras-related protein RABC2a)
- LOC110628825 (ras-related protein RABC1)

Vesicle trafficking > multi-pathway trafficking regulation > vesicle tethering > RAB-GTPase activities > D-class RAB GTPase (9):
- LOC110618235 (GTP-binding protein YPTM2)
- LOC110618110 (ras-related protein RABD2a)
- LOC110619405 (ras-related protein RABD1)
- LOC110623885 (ras-related protein RABD1)
- LOC110629523 (GTP-binding protein YPTM2)
- LOC110602734 (GTP-binding protein YPTM2)
- LOC110613771 (ras-related protein RIC1)
- LOC110616322 (ras-related protein RABD2a)
- LOC110600324 (GTP-binding protein YPTM2)

Vesicle trafficking > multi-pathway trafficking regulation > vesicle tethering > RAB-GTPase activities > E-class RAB GTPase (5):
LOC110626588 LOC110622574 LOC110613408 LOC110623892 LOC110618514

Vesicle trafficking > multi-pathway trafficking regulation > vesicle tethering > RAB-GTPase activities > F-class RAB GTPase (4):
LOC110612198, LOC110624892, LOC110613522, LOC110610541

Vesicle trafficking > multi-pathway trafficking regulation > vesicle tethering > RAB-GTPase activities > G-class RAB GTPase (7):
- LOC110602630 (ras-related protein Rab7)
- manes.02g185500
- LOC110628004 (ras-related protein Rab7)
- manes.13g071200
- LOC110613471 (ras-related protein Rab7)
- LOC110604424 (ras-related protein Rab7)
- LOC110606736 (ras-related protein Rab7)

Vesicle trafficking > multi-pathway trafficking regulation > vesicle tethering > RAB-GTPase activities > H-class RAB GTPase (4):
LOC110605213 LOC110616288 LOC110627931 LOC110628983
